1,4-dihydroxy-2-naphthoate biosynthesis in Haloferax sulfurifontis ATCC BAA-897

Class: Quinol/quinone metabolism. Proteins placed by automatic annotation (unreviewed entries).

Sub-pathway: 1,4-dihydroxy-2-naphthoate from chorismate
Step 2 of 7: 2-succinyl-5-enolpyruvyl-6-hydroxy-3-cyclohexene-1-carboxylic-acid synthase (EC 2.2.1.9). Genes: menD (C441_03072, M0ILU7)
  isochorismate + 2-oxoglutarate + H(+) = 5-enolpyruvoyl-6-hydroxy-2-succinyl-cyclohex-3-ene-1-carboxylate + CO2 [RHEA:25593]
Step 4 of 7: o-succinylbenzoate synthase (EC 4.2.1.113). Genes: menC (C441_03112, M0IQN9)
  (1R,6R)-6-hydroxy-2-succinyl-cyclohexa-2,4-diene-1-carboxylate = 2-succinylbenzoate + H2O [RHEA:10196]
Step 5 of 7: o-succinylbenzoate--CoA ligase (EC 6.2.1.26). Genes: menE (C441_03612, M0IPC5)
  2-succinylbenzoate + ATP + CoA = 2-succinylbenzoyl-CoA + AMP + diphosphate [RHEA:17009]
Step 6 of 7: 1,4-dihydroxy-2-naphthoyl-CoA synthase (EC 4.1.3.36). Genes: menB (C441_03092, M0IM04)
  2-succinylbenzoyl-CoA + H(+) = 1,4-dihydroxy-2-naphthoyl-CoA + H2O [RHEA:26562]
